Organism: Acinetobacter marinus. Proteins placed by automatic annotation (unreviewed entries).

Sub-pathway: 7,8-dihydroneopterin triphosphate from GTP
Step 1 of 1: GTP cyclohydrolase I (EC 3.5.4.16). Genes: folE (SAMN05421749_103109, A0A1G6IPQ4)
  GTP + H2O = 7,8-dihydroneopterin 3'-triphosphate + formate + H(+) [RHEA:17473]

Pathway: 7,8-dihydroneopterin triphosphate biosynthesis (cofactor biosynthesis) in Acinetobacter marinus.
